Organism: Eutrema salsugineum. Proteins placed by automatic annotation (unreviewed entries).

Other members. Genes: EUTSA_v10018412mg (V4KE09), EUTSA_v10023799mg (V4KIA9), EUTSA_v10007390mg (V4KWW9), EUTSA_v10009321mg (V4KWX1), EUTSA_v10015600mg (V4LL71), EUTSA_v10023916mg (V4MEE2)

Pathway: sucrose metabolism (glycan biosynthesis) in Eutrema salsugineum.
